Phenylalanine, tyrosine and tryptophan biosynthesis - Brassica rapa (field mustard)
KEGG pathway brp00400
Organism: Brassica rapa (field mustard) (Eukaryotes > Plants > Eudicots > Mustard family)
The steps and any description are KEGG's general ones. This genome's genes are matched to them by orthology.
Class: Metabolism > Amino acid metabolism

Shikimate pathway, phosphoenolpyruvate + erythrose-4P => chorismate (module M00022, complete in this genome)
Step 1: Phosphoenolpyruvate + D-Erythrose 4-phosphate => 2-Dehydro-3-deoxy-D-arabino-heptonate 7-phosphate. Phosphoenolpyruvate + D-Erythrose 4-phosphate + H2O <=> 2-Dehydro-3-deoxy-D-arabino-heptonate 7-phosphate + Orthophosphate (R01826, EC 2.5.1.54). Catalysed by 3-deoxy-7-phosphoheptulonate synthase: 103832310, 103835703, 103846297, 103854257, 103869052.
Step 2: 2-Dehydro-3-deoxy-D-arabino-heptonate 7-phosphate => 3-Dehydroquinate. 2-Dehydro-3-deoxy-D-arabino-heptonate 7-phosphate <=> 3-Dehydroquinate + Orthophosphate (R03083, EC 4.2.3.4). Catalysed by 3-dehydroquinate synthase: 103837671.
Step 3: 3-Dehydroquinate <=> 3-Dehydroshikimate. 3-Dehydroquinate <=> 3-Dehydroshikimate + H2O (R03084, EC 4.2.1.10). Catalysed by 3-dehydroquinate dehydratase / shikimate dehydrogenase: 103849983, 103854474, 103859154.
Step 4: 3-Dehydroshikimate <=> Shikimate. Shikimate + NADP+ <=> 3-Dehydroshikimate + NADPH + H+ (R02413, EC 1.1.1.25). Catalysed by 3-dehydroquinate dehydratase / shikimate dehydrogenase: 103849983, 103854474, 103859154.
Step 5: Shikimate => Shikimate 3-phosphate. ATP + Shikimate <=> ADP + Shikimate 3-phosphate (R02412, EC 2.7.1.71). Catalysed by shikimate kinase: 103850170, 103864307.
Step 6: Shikimate 3-phosphate <=> 5-O-(1-Carboxyvinyl)-3-phosphoshikimate. Phosphoenolpyruvate + Shikimate 3-phosphate <=> Orthophosphate + 5-O-(1-Carboxyvinyl)-3-phosphoshikimate (R03460, EC 2.5.1.19). Catalysed by 3-phosphoshikimate 1-carboxyvinyltransferase: 103858170, 103866199, 103867748.
Step 7: 5-O-(1-Carboxyvinyl)-3-phosphoshikimate => Chorismate. 5-O-(1-Carboxyvinyl)-3-phosphoshikimate <=> Chorismate + Orthophosphate (R01714, EC 4.2.3.5). Catalysed by chorismate synthase: 103832977, 103868667.

Tryptophan biosynthesis, chorismate => tryptophan (module M00023, complete in this genome)
Step 1: Chorismate => Anthranilate. Chorismate + Ammonia <=> Anthranilate + Pyruvate + H2O (R00985, EC 4.1.3.27). Catalysed by anthranilate synthase component I: 103846914, 103855638, 103858269; anthranilate synthase component II: 103835440, 103839088. Alternatively: Chorismate + L-Glutamine <=> Anthranilate + Pyruvate + L-Glutamate (R00986, EC 4.1.3.27). Catalysed by anthranilate synthase component I: 103846914, 103855638, 103858269; anthranilate synthase component II: 103835440, 103839088.
Step 2: Anthranilate <=> N-(5-Phospho-D-ribosyl)anthranilate. N-(5-Phospho-D-ribosyl)anthranilate + Diphosphate <=> Anthranilate + 5-Phospho-alpha-D-ribose 1-diphosphate (R01073, EC 2.4.2.18). Catalysed by anthranilate phosphoribosyltransferase: 103845884, 103851145.
Step 3: N-(5-Phospho-D-ribosyl)anthranilate <=> 1-(2-Carboxyphenylamino)-1-deoxy-D-ribulose 5-phosphate (R03509, EC 5.3.1.24). Catalysed by phosphoribosylanthranilate isomerase: 103850592.
Step 4: 1-(2-Carboxyphenylamino)-1-deoxy-D-ribulose 5-phosphate <=> Indoleglycerol phosphate. 1-(2-Carboxyphenylamino)-1-deoxy-D-ribulose 5-phosphate <=> Indoleglycerol phosphate + CO2 + H2O (R03508, EC 4.1.1.48). Catalysed by indole-3-glycerol phosphate synthase: 103860298, 103874936.
Step 5: Indoleglycerol phosphate <=> L-Tryptophan. L-Serine + Indoleglycerol phosphate <=> L-Tryptophan + D-Glyceraldehyde 3-phosphate + H2O (R02722, EC 4.2.1.20). Catalysed by tryptophan synthase alpha chain: 103836728, 103841367; tryptophan synthase beta chain: 103836224, 103836225, 103837846, 103844934, 103861672; tryptophan synthase beta chain: 103850119, 103863791, 103864163.

Phenylalanine biosynthesis, chorismate => arogenate => phenylalanine (module M00910, complete in this genome)
Step 1: Chorismate <=> Prephenate (R01715, EC 5.4.99.5). Catalysed by chorismate mutase: 103830932, 103831335, 103837205, 103850294, 103875095.
Step 2: Prephenate => L-Arogenate. Oxaloacetate + L-Arogenate <=> L-Aspartate + Prephenate (R01731, EC 2.6.1.78). Catalysed by bifunctional aspartate aminotransferase and glutamate/aspartate-prephenate aminotransferase: 103837904, 103864337. Alternatively: L-Arogenate + 2-Oxoglutarate <=> Prephenate + L-Glutamate (R07276, EC 2.6.1.79). Catalysed by bifunctional aspartate aminotransferase and glutamate/aspartate-prephenate aminotransferase: 103837904, 103864337.
Step 3: L-Arogenate => L-Phenylalanine. L-Arogenate <=> L-Phenylalanine + H2O + CO2 (R00691, EC 4.2.1.51, 4.2.1.91). Catalysed by arogenate/prephenate dehydratase: 103836212, 103843406, 103843407, 103845522, 103851454, 103859235, 103864806, 103870648, 103871931, 103873609.

Phenylalanine biosynthesis, chorismate => phenylpyruvate => phenylalanine (module M00024, partly present)
Step 1: Chorismate <=> Prephenate. Reaction R01715 (103830932, 103831335, 103837205, 103850294, 103875095), as in step 1 of module M00910.
Step 2: Prephenate => Phenylpyruvate. Prephenate <=> Phenylpyruvate + H2O + CO2 (R01373, EC 4.2.1.51, 4.2.1.91). Catalysed by arogenate/prephenate dehydratase: 103836212, 103843406, 103843407, 103845522, 103851454, 103859235, 103864806, 103870648, 103871931, 103873609.
Step 3: Phenylpyruvate <=> L-Phenylalanine. L-Phenylalanine + 2-Oxoglutarate <=> Phenylpyruvate + L-Glutamate (R00694, EC 2.6.1.1, 2.6.1.5, 2.6.1.9). Catalysed by aspartate aminotransferase, chloroplastic: 103851376, 103862102; tyrosine aminotransferase: 103842224, 103842591, 103852000, 103854450, 103858362, 103861413, 103861830, 103868301; histidinol-phosphate aminotransferase: LOC103832256 (103832256), LOC103852737 (103852737); aspartate aminotransferase, cytoplasmic: 103838043, 103838363, 103845742, 103848200, 103851283, 103855915; aspartate aminotransferase, mitochondrial: 103865090; bifunctional aspartate aminotransferase and glutamate/aspartate-prephenate aminotransferase: 103837904, 103864337.

Further reactions
* 3-(4-Hydroxyphenyl)pyruvate <=> L-Tyrosine. L-Tyrosine + 2-Oxoglutarate <=> 3-(4-Hydroxyphenyl)pyruvate + L-Glutamate (R00734, EC 2.6.1.1, 2.6.1.5, 2.6.1.9). Catalysed by aspartate aminotransferase, chloroplastic: 103851376, 103862102; tyrosine aminotransferase: 103842224, 103842591, 103852000, 103854450, 103858362, 103861413, 103861830, 103868301; histidinol-phosphate aminotransferase: LOC103832256, LOC103852737; aspartate aminotransferase, cytoplasmic: 103838043, 103838363, 103845742, 103848200, 103851283, 103855915; aspartate aminotransferase, mitochondrial: 103865090; bifunctional aspartate aminotransferase and glutamate/aspartate-prephenate aminotransferase: 103837904, 103864337.
* L-Arogenate => L-Tyrosine. L-Arogenate + NADP+ <=> L-Tyrosine + CO2 + NADPH + H+ (R00733, EC 1.3.1.78). Catalysed by arogenate dehydrogenase (NADP+), plant: 103842888, 103858107.
* Indoleglycerol phosphate <=> Indole. Indoleglycerol phosphate <=> Indole + D-Glyceraldehyde 3-phosphate (R02340, EC 4.2.1.20). Catalysed by tryptophan synthase alpha chain: 103836728, 103841367; tryptophan synthase beta chain: 103836224, 103836225, 103837846, 103844934, 103861672; tryptophan synthase beta chain: 103850119, 103863791, 103864163.
* Indole => L-Tryptophan. L-Serine + Indole <=> L-Tryptophan + H2O (R00674, EC 4.2.1.20). Catalysed by tryptophan synthase alpha chain: 103836728, 103841367; tryptophan synthase beta chain: 103836224, 103836225, 103837846, 103844934, 103861672; tryptophan synthase beta chain: 103850119, 103863791, 103864163.

Compounds on the reference map, across all species
Phosphoenolpyruvate; L-Tryptophan; L-Phenylalanine; L-Tyrosine; Anthranilate; 5-Phospho-alpha-D-ribose 1-diphosphate; Phenylpyruvate; 3,4-Dihydroxybenzoate; Chorismate; Prephenate; D-Erythrose 4-phosphate; Quinate; D-Fructose 1,6-bisphosphate; L-Aspartate 4-semialdehyde; Indole; Shikimate; 3-Hydroxybenzoate; L-Arogenate; 3-Dehydroquinate; D-Fructose 1-phosphate; 3-(4-Hydroxyphenyl)pyruvate; 5-O-(1-Carboxyvinyl)-3-phosphoshikimate; 1-(2-Carboxyphenylamino)-1-deoxy-D-ribulose 5-phosphate; 3-Dehydroshikimate; Shikimate 3-phosphate; Indoleglycerol phosphate; N-(5-Phospho-D-ribosyl)anthranilate; 2-Dehydro-3-deoxy-D-arabino-heptonate 7-phosphate; 6-Deoxy-5-ketofructose 1-phosphate; 2-Amino-3,7-dideoxy-D-threo-hept-6-ulosonic acid; L-Homophenylalanine; 2-Oxo-4-phenylbutyric acid; 2-Benzylmalic acid; 3-Benzylmalic acid; (4R,5R)-4,5-Dihydroxycyclohexa-1(6),2-diene-1-carboxylate

Modules complete in this genome
* Shikimate pathway, phosphoenolpyruvate + erythrose-4P => chorismate (M00022)
* Tryptophan biosynthesis, chorismate => tryptophan (M00023)
* Tyrosine biosynthesis, chorismate => arogenate => tyrosine (M00040)
* Phenylalanine biosynthesis, chorismate => arogenate => phenylalanine (M00910)

Related pathways
* Glycolysis / Gluconeogenesis; Pentose phosphate pathway; Ubiquinone and other terpenoid-quinone biosynthesis; Tyrosine metabolism; Phenylalanine metabolism; Tryptophan metabolism; Carbon fixation by Calvin cycle; Folate biosynthesis; Indole alkaloid biosynthesis; Phenylpropanoid biosynthesis; Isoquinoline alkaloid biosynthesis; Tropane, piperidine and pyridine alkaloid biosynthesis; Glucosinolate biosynthesis
